L-leucine degradation in Toxoplasma gondii ME49

Class: Amino-acid degradation. Proteins placed by automatic annotation (unreviewed entries).

Sub-pathway: (S)-3-hydroxy-3-methylglutaryl-CoA from 3-isovaleryl-CoA
Step 2 of 3: methylcrotonoyl-CoA carboxylase (EC 6.4.1.4). Genes: TGME49_269680 (S8F198)
  3-methylbut-2-enoyl-CoA + hydrogencarbonate + ATP = 3-methyl-(2E)-glutaconyl-CoA + ADP + phosphate + H(+) [RHEA:13589]
